DNA damage response > DNA damage sensing and signalling > DNA damage checkpoint activation > 9-1-1 complex recruiting factor (RAD17)
Zostera marina, MapMan bin assignment (PLAZA 5.0)

Identifier: 14.1.3.3
Parent bin: DNA damage response > DNA damage sensing and signalling > DNA damage checkpoint activation

Genes assigned to this bin (1):
- Zosma15g00200
